Heme biosynthesis in Stackebrandtia nassauensis DSM 44728

Genome GCF_000024545.1 (Actinomycetota); 12 of 14 orthologous groups present.

- GlnS, Glutamyl-tRNA synthetase (COG0008; EC 6.1.1.17): SNAS_RS09735 (WP_013017237.1, 492 aa)
  tRNA(Glu) + L-glutamate + ATP = L-glutamyl-tRNA(Glu) + AMP + diphosphate
- HemA, Glutamyl-tRNA reductase (COG0373; EC 1.2.1.70): SNAS_RS28185 (WP_013020897.1, 448 aa)
  (S)-4-amino-5-oxopentanoate + tRNA(Glu) + NADP(+) = L-glutamyl-tRNA(Glu) + NADPH + H(+)
- HemL, Glutamate-1-semialdehyde aminotransferase (COG0001; EC 5.4.3.8): SNAS_RS04085 (WP_013016112.1, 432 aa)
  (S)-4-amino-5-oxopentanoate = 5-aminolevulinate
- HemB, Delta-aminolevulinic acid dehydratase (porphobilinogen synthase) (COG0113; EC 4.2.1.24): SNAS_RS28195 (WP_013020899.1, 335 aa)
  2 5-aminolevulinate = porphobilinogen + 2 H2O + H(+)
- HemC, Porphobilinogen deaminase (COG0181; EC 2.5.1.61): SNAS_RS03500 (WP_013015994.1, 307 aa)
  4 porphobilinogen + H2O = hydroxymethylbilane + 4 NH4(+)
- HemD, Uroporphyrinogen-III synthase (COG1587; EC 4.2.1.75): SNAS_RS13400 (WP_013017967.1, 368 aa), SNAS_RS28190 (WP_013020898.1, 527 aa)
  hydroxymethylbilane = uroporphyrinogen III + H2O
- HemE, Uroporphyrinogen-III decarboxylase (COG0407; EC 4.1.1.37): SNAS_RS19380 (WP_013019155.1, 345 aa)
  uroporphyrinogen III + 4 H(+) = coproporphyrinogen III + 4 CO2
- HemN, Coproporphyrinogen III oxidase, SAM-dependent (COG0635; EC 1.3.98.3): SNAS_RS26970 (WP_013020661.1, 406 aa)
  coproporphyrinogen III + 2 S-adenosyl-L-methionine = protoporphyrinogen IX + 2 5'-deoxyadenosine + 2 L-methionine + 2 CO2
- FldA, Protoporphyrinogen IX dehydrogenase (menaquionone) (COG0716; EC 1.3.5.3): SNAS_RS12125 (WP_041624803.1, 153 aa), SNAS_RS17145 (WP_211207194.1, 174 aa)
  protoporphyrinogen IX + 3 a quinone = protoporphyrin IX + 3 a quinol
- HemY, Protoporphyrinogen IX oxidase (COG1232; EC 1.3.3.4): SNAS_RS19375 (WP_013019154.1, 477 aa)
  protoporphyrinogen IX + 3 O2 = protoporphyrin IX + 3 H2O2
- HemH, Protoheme ferro-lyase (ferrochelatase) (COG0276; EC 4.99.1.1): SNAS_RS12300 (WP_013017751.1, 341 aa)
- CysG2, Siroheme synthase (precorrin-2 oxidase/ferrochelatase domain) (COG1648; EC 1.3.1.76): SNAS_RS23045 (WP_211207224.1, 395 aa)
  precorrin-2 + NAD(+) = sirohydrochlorin + NADH + 2 H(+)
Not found in this genome: HemF (COG0408), HemJ (COG1981)
